L-isoleucine biosynthesis in Gracilibacillus salitolerans

Class: Amino-acid biosynthesis. Proteins placed by automatic annotation (unreviewed entries).

Sub-pathway: 2-oxobutanoate from L-threonine
Step 1 of 1: threonine ammonia-lyase (EC 4.3.1.19). Genes: ilvA (GI584_11850, A0A5Q2TKS4)
  L-threonine = 2-oxobutanoate + NH4(+) [RHEA:22108]

Sub-pathway: L-isoleucine from 2-oxobutanoate
Step 1 of 4: acetolactate synthase (EC 2.2.1.6). Genes: ilvB (GI584_10070, A0A5Q2THY2), ilvN (GI584_10065, A0A5Q2TI26), ilvB (GI584_15560, A0A5Q2TNF0)
  2 pyruvate + H(+) = (2S)-2-acetolactate + CO2 [RHEA:25249]
Step 2 of 4: ketol-acid reductoisomerase (NADP(+)) (EC 1.1.1.86); ketol-acid reductoisomerase [NAD(P)(+)] (EC 1.1.1.383). Genes: ilvC (GI584_10060, A0A5Q2THK3)
  (2R)-2,3-dihydroxy-3-methylbutanoate + NADP(+) = (2S)-2-acetolactate + NADPH + H(+) [RHEA:22068]
  (2R,3R)-2,3-dihydroxy-3-methylpentanoate + NADP(+) = (S)-2-ethyl-2-hydroxy-3-oxobutanoate + NADPH + H(+) [RHEA:13493]
Step 3 of 4: dihydroxy-acid dehydratase (EC 4.2.1.9). Genes: ilvD (GI584_02780, A0A5Q2TGI2), ilvD (GI584_16595, A0A5Q2TLE0)
  (2R)-2,3-dihydroxy-3-methylbutanoate = 3-methyl-2-oxobutanoate + H2O [RHEA:24809]
  (2R,3R)-2,3-dihydroxy-3-methylpentanoate = (S)-3-methyl-2-oxopentanoate + H2O [RHEA:27694]
Step 4 of 4: branched-chain-amino-acid transaminase (EC 2.6.1.42). Genes: GI584_11805 (A0A5Q2TIF2)
  L-leucine + 2-oxoglutarate = 4-methyl-2-oxopentanoate + L-glutamate [RHEA:18321]
  L-valine + 2-oxoglutarate = 3-methyl-2-oxobutanoate + L-glutamate [RHEA:24813]
  L-isoleucine + 2-oxoglutarate = (S)-3-methyl-2-oxopentanoate + L-glutamate [RHEA:24801]
